# Lipid metabolism > lipid degradation > fatty acid degradation > glyoxylate cycle > aconitase

Organism: Dioscorea dumetorum
Source: MapMan bin assignment (PLAZA 5.0)

Genes assigned to this bin (3):
- DDU100G0004
- DDU421G0177
- DDU407G0360

Identifier: 5.7.3.6.2
Parent bin: Lipid metabolism > lipid degradation > fatty acid degradation > glyoxylate cycle
